93221.13 (emmamglass/ProbioticsAndWomensHealth): Ethylbenzene degradation
Organism: Pandoraea pulmonicola
7 reactions and 9 genes.
The model file names no subsystems; reactions are grouped by the subsystem or pathway that their identifiers have in BiGG, VMH, KEGG or MetaCyc, so a group may be only a fragment of its pathway.
Gene identifiers with a prefix, such as ppul:RO07_05730, appear to be sequence matches in KEGG and can belong to other species.

1. R05506, EC 2.3.1.-, 2.3.1.16
   Benzoyl acetyl-CoA + CoA <=> Acetyl-CoA + Benzoyl-CoA  (cytosol)
   Genes: ppul:RO07_05730 or ppul:RO07_11975 or ppul:RO07_12650

2. rxn03724, EC 1.14.12.12
   Ethylenzene => Styrene + 2 H+  (cytosol)
   Genes: ppul:RO07_03170 or ppul:RO07_03185

3. rxn11656, EC 1.14.12.12
   NADH + O2 + H+ + Ethylenzene => (S)-1-Phenylethanol + H2O + NAD  (cytosol)
   Genes: ppul:RO07_03170 or ppul:RO07_03185

4. rxn11657, EC 1.14.12.12
   NADH + O2 + H+ + (S)-1-Phenylethanol => Acetophenone + 2 H2O + NAD  (cytosol)
   Genes: ppul:RO07_03170 or ppul:RO07_03185

5. rxn03727, EC 1.14.12.12
   O2 + 2 Acetophenone => 2 2-Hydroxyacetophenone  (cytosol)
   Genes: ppul:RO07_03170 or ppul:RO07_03185

6. rxn03740, EC 1.14.12.-
   NADH + O2 + H+ + Ethylenzene => cis-1,2-Dihydro-3-ethylcatechol + NAD  (cytosol)
   Genes: ppul:RO07_25050 or ppul:RO07_25045 or ppul:RO07_25055

7. 2-Hydroxy-6-oxo-octa-2,4-dienoate acylhydrolase, EC 3.7.1.-
   2-Hydroxy-6-oxo-octa-2,4-dienoate + H2O => H+ + Propionate + Oxopent-4-enoate  (cytosol)
   Genes: dar:Daro_3250